Vitamin B6 metabolism - Acidithiobacillus ferruginosus
KEGG pathway afer00750
Organism: Acidithiobacillus ferruginosus (Prokaryotes > Bacteria > other Pseudomonadota > Acidithiobacillus)
Genes are placed on KEGG's reference pathway by orthology. The organism may not use every step.
Only part of this genome's gene assignments is listed here.
Class: Metabolism > Metabolism of cofactors and vitamins

## Reactions
  2-Oxo-3-hydroxy-4-phosphobutanoate <=> O-Phospho-4-hydroxy-L-threonine. O-Phospho-4-hydroxy-L-threonine + 2-Oxoglutarate <=> 2-Oxo-3-hydroxy-4-phosphobutanoate + L-Glutamate (R05085, EC 2.6.1.52). Catalysed by phosphoserine aminotransferase: serC (HF292_005760).
  O-Phospho-4-hydroxy-L-threonine => 2-Amino-3-oxo-4-phosphonooxybutyrate. O-Phospho-4-hydroxy-L-threonine + NAD+ <=> 2-Amino-3-oxo-4-phosphonooxybutyrate + NADH + H+ (R05681, EC 1.1.1.262). Catalysed by 4-hydroxythreonine-4-phosphate dehydrogenase: pdxA (HF292_001575).
  2-Amino-3-oxo-4-phosphonooxybutyrate => 3-Amino-2-oxopropyl phosphate. 2-Amino-3-oxo-4-phosphonooxybutyrate <=> 3-Amino-2-oxopropyl phosphate + CO2 (R07406, EC 1.1.1.262). Catalysed by 4-hydroxythreonine-4-phosphate dehydrogenase: pdxA.
